Protoheme biosynthesis in Xylella fastidiosa 9a5c

Class: Porphyrin-containing compound metabolism. Proteins placed by automatic annotation (unreviewed entries).

Other members. Genes: XF_1797 (Q9PCI2)
